AMP biosynthesis via de novo pathway in Salisediminibacterium beveridgei

Class: Purine metabolism. Proteins placed by automatic annotation (unreviewed entries).

Sub-pathway: AMP from IMP
Step 1 of 2: adenylosuccinate synthase (EC 6.3.4.4). Genes: purA (BBEV_0027, A0A1D7QQY6)
  IMP + L-aspartate + GTP = N(6)-(1,2-dicarboxyethyl)-AMP + GDP + phosphate + 2 H(+) [RHEA:15753]
Step 2 of 2: adenylosuccinate lyase (EC 4.3.2.2). Genes: purB (BBEV_2629, A0A1D7QY83)
  N(6)-(1,2-dicarboxyethyl)-AMP = fumarate + AMP [RHEA:16853]
  (2S)-2-[5-amino-1-(5-phospho-beta-D-ribosyl)imidazole-4-carboxamido]succinate = 5-amino-1-(5-phospho-beta-D-ribosyl)imidazole-4-carboxamide + fumarate [RHEA:23920]
